L-lysine biosynthesis via DAP pathway in Ureibacillus yapensis

Class: Amino-acid biosynthesis. Proteins placed by automatic annotation (unreviewed entries).

Sub-pathway: (S)-tetrahydrodipicolinate from L-aspartate
Step 1 of 4: aspartate kinase (EC 2.7.2.4). Genes: D1B33_08855 (A0A396S9Q4), D1B33_15335 (A0A396SAG7)
  L-aspartate + ATP = 4-phospho-L-aspartate + ADP [RHEA:23776]
Step 2 of 4: aspartate-semialdehyde dehydrogenase (EC 1.2.1.11). Genes: asd (D1B33_01730, A0A396SSZ9)
  L-aspartate 4-semialdehyde + phosphate + NADP(+) = 4-phospho-L-aspartate + NADPH + H(+) [RHEA:24284]
Step 3 of 4: 4-hydroxy-tetrahydrodipicolinate synthase (EC 4.3.3.7). Genes: dapA (D1B33_13645, A0A396SBC0), dapA (D1B33_01725, A0A396SD85)
  L-aspartate 4-semialdehyde + pyruvate = (2S,4S)-4-hydroxy-2,3,4,5-tetrahydrodipicolinate + H2O + H(+) [RHEA:34171]
Step 4 of 4: 4-hydroxy-tetrahydrodipicolinate reductase (EC 1.17.1.8). Genes: dapB (D1B33_00150, A0A396SS78)
  (S)-2,3,4,5-tetrahydrodipicolinate + NADP(+) + H2O = (2S,4S)-4-hydroxy-2,3,4,5-tetrahydrodipicolinate + NADPH + H(+) [RHEA:35331]
  (S)-2,3,4,5-tetrahydrodipicolinate + NAD(+) + H2O = (2S,4S)-4-hydroxy-2,3,4,5-tetrahydrodipicolinate + NADH + H(+) [RHEA:35323]

Sub-pathway: DL-2,6-diaminopimelate from (S)-tetrahydrodipicolinate
Step 1 of 1: diaminopimelate dehydrogenase (EC 1.4.1.16). Genes: D1B33_09225 (A0A396S7C4)
  meso-2,6-diaminopimelate + NADP(+) + H2O = (S)-2-amino-6-oxoheptanedioate + NH4(+) + NADPH + H(+) [RHEA:13561]

Sub-pathway: LL-2,6-diaminopimelate from (S)-tetrahydrodipicolinate (acetylase route)
Step 1 of 3: tetrahydrodipicolinate N-acetyltransferase (EC 2.3.1.89). Genes: dapD (D1B33_02880, A0A396SFJ2)
  (S)-2,3,4,5-tetrahydrodipicolinate + acetyl-CoA + H2O = L-2-acetamido-6-oxoheptanedioate + CoA [RHEA:13085]
Step 3 of 3: N-acetyldiaminopimelate deacetylase (EC 3.5.1.47). Genes: D1B33_02875 (A0A396STK2)
  N-acetyl-(2S,6S)-2,6-diaminopimelate + H2O = (2S,6S)-2,6-diaminopimelate + acetate [RHEA:20405]

Sub-pathway: LL-2,6-diaminopimelate from (S)-tetrahydrodipicolinate (succinylase route)
Step 3 of 3: succinyl-diaminopimelate desuccinylase (EC 3.5.1.18). Genes: D1B33_14610 (A0A396S5J8), D1B33_14805 (A0A396S842)
  N-succinyl-(2S,6S)-2,6-diaminopimelate + H2O = (2S,6S)-2,6-diaminopimelate + succinate [RHEA:22608]

Sub-pathway: DL-2,6-diaminopimelate from LL-2,6-diaminopimelate
Step 1 of 1: diaminopimelate epimerase (EC 5.1.1.7). Genes: dapF (D1B33_08545, A0A396S8Z5)
  (2S,6S)-2,6-diaminopimelate = meso-2,6-diaminopimelate [RHEA:15393]

Sub-pathway: L-lysine from DL-2,6-diaminopimelate
Step 1 of 1: diaminopimelate decarboxylase (EC 4.1.1.20). Genes: lysA (D1B33_00805, A0A396SDP3)
  meso-2,6-diaminopimelate + H(+) = L-lysine + CO2 [RHEA:15101]
